Polypeptide chain elongation in Humisphaera borealis

Class: Protein biosynthesis. Proteins placed by automatic annotation (unreviewed entries).

Other members. Genes: efp (IPV69_22145, A0A7M2WWL2)
